7,8-dihydroneopterin triphosphate biosynthesis in Sinosporangium album

Class: Cofactor biosynthesis. Proteins placed by automatic annotation (unreviewed entries).

Sub-pathway: 7,8-dihydroneopterin triphosphate from GTP
Step 1 of 1: GTP cyclohydrolase I (EC 3.5.4.16). Genes: folE (SAMN05421505_12329, A0A1G8FD49)
  GTP + H2O = 7,8-dihydroneopterin 3'-triphosphate + formate + H(+) [RHEA:17473]
